One subsystem of EMBL GEMs Agreia bicolorata VKM Ac 1804, a genome-scale metabolic model of Agreia bicolorata VKM Ac 1804: 12 reactions and 16 genes.
The model file names no subsystems; reactions are grouped by the subsystem or pathway that their identifiers have in BiGG, VMH, KEGG or MetaCyc, so a group may be only a fragment of its pathway.

1. Oxoglutarate dehydrogenase (dihydrolipoamide S-succinyltransferase), EC 2.3.1.61
   Coenzyme A + S Succinyldihydrolipoamide -> Succinyl-CoA + Dihydrolipoamide  (cytosol)
   Genes: WP_044438461.1

2. Succinyl-CoA synthetase (ADP-forming), EC 6.2.1.5
   ATP + Coenzyme A + Succinate <-> ADP + Phosphate + Succinyl-CoA  (cytosol)
   Genes: WP_044440093.1 and WP_044440453.1

3. Fumarate reductase, EC 1.3.99.1
   2-Demethylmenaquinol 8 + Fumarate -> 2-Demethylmenaquinone 8 + Succinate  (cytosol)
   Genes: WP_044441787.1 and WP_044441788.1 and WP_044441789.1 and WP_078714258.1

4. Fumarase, EC 4.2.1.2
   Fumarate + H2O <-> L-Malate  (cytosol)
   Genes: WP_084605858.1

5. Malate dehydrogenase (ubiquinone 8 as acceptor)
   L-Malate + Ubiquinone-8 -> Oxaloacetate + Ubiquinol-8  (cytosol)
   Genes: WP_044441724.1

6. Citrate synthase, EC 2.3.3.3
   Acetyl-CoA + H2O + Oxaloacetate -> Citrate + Coenzyme A + H+  (cytosol)
   Genes: WP_044439410.1 or WP_044442105.1 or WP_044442106.1 or WP_078714893.1

7. Aconitase, EC 4.2.1.3
   Citrate <-> Isocitrate  (cytosol)
   Genes: WP_044438441.1

8. Isocitrate dehydrogenase (NADP), EC 1.1.1.42
   Isocitrate + Nicotinamide adenine dinucleotide phosphate <-> 2-Oxoglutarate + CO2 + Nicotinamide adenine dinucleotide phosphate - reduced  (cytosol)
   Genes: WP_044440457.1

9. 2 oxoglutarate decarboxylase, EC 4.1.1.71
   2-Oxoglutarate + H+ -> CO2 + Succinic semialdehyde  (cytosol)
   Genes: WP_078713657.1

10. Malate dehydrogenase (menaquinone 8 as acceptor)
   L-Malate + Menaquinone 8 -> Menaquinol 8 + Oxaloacetate  (cytosol)
   Genes: WP_044441724.1

11. Fumarate reductase
   Fumarate + Menaquinol 8 -> Menaquinone 8 + Succinate  (cytosol)
   Genes: WP_044441787.1 and WP_044441788.1 and WP_044441789.1 and WP_078714258.1

12. Succinate dehydrogenase, EC 1.3.5.1
   Flavin adenine dinucleotide reduced + Fumarate -> Flavin adenine dinucleotide oxidized + Succinate  (cytosol)
   Genes: WP_044441787.1 and WP_044441788.1 and WP_044441789.1 and WP_078714258.1

Subsystem: Citric Acid Cycle